One subsystem of EMBL GEMs Cellulomonas marina CGMCC 4 6945, a genome-scale metabolic model of Cellulomonas marina CGMCC 4 6945: 4 reactions.
The model file names no subsystems; reactions are grouped by the subsystem or pathway that their identifiers have in BiGG, VMH, KEGG or MetaCyc, so a group may be only a fragment of its pathway.

1. Galactosyltransferase LPS O antigen biosynthesis
   Undecaprenyl phosphate + UDPgalactose → UMP + Undecaprenyl-diphosphate-galactose  (cytosol)

2. Rhamnosyl transferase LPS O antigen biosynthesis
   DTDP-L-rhamnose + Undecaprenyl-diphosphate-galactose → DTDP + H+ + Undecaprenyl-diphosphate-galactose-rhamnose  (cytosol)

3. Mannosyl transferase LPS O antigen biosynthesis
   GDP-D-mannose + Undecaprenyl-diphosphate-galactose-rhamnose → GDP + H+ + Undecaprenyl-diphosphate-galactose-rhamnose-mannose  (cytosol)

4. Abequosyl transferase LPS O antigen biosynthesis
   Undecaprenyl-diphosphate-galactose-rhamnose-mannose + CDP-abequose → CDP + H+ + Undecaprenyl diphosphate galactose-rhamnose-mannose-abequose  (cytosol)

Subsystem: Lipopolysaccharide Biosynthesis / Recycling